Organism: Selaginella moellendorffii
Source: MapMan bin assignment (PLAZA 5.0)

Genes assigned to this bin (7):
SMO254G0008, SMO254G0011, SMO117G0352, SMO114G0050, SMO254G0007, SMO254G0019, SMO254G0005

MapMan bin: Cell cycle organisation > DNA replication > preinitiation > origin recognition complex > component ORC6
Identifier: 13.2.1.1.6
Parent bin: Cell cycle organisation > DNA replication > preinitiation > origin recognition complex
